UDP-N-acetyl-alpha-D-glucosamine biosynthesis in Yoonia maritima

Class: Nucleotide-sugar biosynthesis. Proteins placed by automatic annotation (unreviewed entries).

Sub-pathway: UDP-N-acetyl-alpha-D-glucosamine from N-acetyl-alpha-D-glucosamine 1-phosphate
Step 1 of 1: UDP-N-acetylglucosamine diphosphorylase (EC 2.7.7.23); glucosamine-1-phosphate N-acetyltransferase (EC 2.3.1.157). Genes: glmU (CLV80_10195, A0A2T0W441)
  N-acetyl-alpha-D-glucosamine 1-phosphate + UTP + H(+) = UDP-N-acetyl-alpha-D-glucosamine + diphosphate [RHEA:13509]
  alpha-D-glucosamine 1-phosphate + acetyl-CoA = N-acetyl-alpha-D-glucosamine 1-phosphate + CoA + H(+) [RHEA:13725]
